Organism: Prosthecobacter debontii. Proteins placed by automatic annotation (unreviewed entries).

Sub-pathway: L-serine from 3-phospho-D-glycerate
Step 1 of 3: phosphoglycerate dehydrogenase (EC 1.1.1.95); 2-oxoglutarate reductase (EC 1.1.1.399). Genes: SAMN02745166_02156 (A0A1T4XXZ5)
  (2R)-3-phosphoglycerate + NAD(+) = 3-phosphooxypyruvate + NADH + H(+) [RHEA:12641]
  (R)-2-hydroxyglutarate + NAD(+) = 2-oxoglutarate + NADH + H(+) [RHEA:49612]

Pathway: L-serine biosynthesis (amino-acid biosynthesis) in Prosthecobacter debontii.
